Organism: Oryza brachyantha
Source: MapMan bin assignment (PLAZA 5.0)

Genes assigned to this bin (2):
- LOC102708101 (ABC transporter E family member 2)
- OB02G20970

MapMan bin: Protein biosynthesis > translation termination > ribosome recycling factor (RLI/ABCE)
Identifier: 17.6.1
Parent bin: Protein biosynthesis > translation termination
